# Photosynthesis > photorespiration > glycine decarboxylase complex > glycine dehydrogenase component P-protein

Organism: Lotus japonicus
Source: MapMan bin assignment (MapMan store resource 543)

Genes assigned to this bin (1):
- lotjagi5g1v0044000

Identifier: 1.3.4.1
Parent bin: Photosynthesis > photorespiration > glycine decarboxylase complex
